adenosine nucleotides degradation I

Organism: Arabidopsis thaliana Ler
Source: LerCyc enzyme list, placed on PMN pathways by enzyme name (computationally predicted pathway/genome database)

Reactions in order:
1. H+ + AMP + H2O => IMP + ammonium (EC 3.5.4.17, 3.5.4.6; AMP-DEAMINASE-RXN)
   enzyme: AMP deaminase, encoded by GENE-AXX17_AT2G35140
2. IMP + H2O + NAD+ <=> XMP + NADH + H+ (EC 1.1.1.205; IMP-DEHYDROG-RXN)
   enzyme: inosine 5'-monophosphate dehydrogenase, encoded by GENE-AXX17_AT1G74260, GENE-AXX17_AT1G17130
3. XMP + H2O => xanthosine + phosphate (EC 3.1.3.5; XMPXAN-RXN)
   no enzyme is linked to this step in the database
4. xanthosine + H2O => D-ribofuranose + xanthine (EC 3.2.2.1; RXN0-363)
   no enzyme is linked to this step in the database
5. IMP + H2O => inosine + phosphate (EC 3.1.3.99, 3.1.3.5; RXN-7607)
   no enzyme is linked to this step in the database
   follows step 1
6. inosine + H2O => D-ribofuranose + hypoxanthine (EC 3.2.2.2; INOSINE-NUCLEOSIDASE-RXN)
   enzyme: inosine nucleosidase, encoded by GENE-AXX17_AT5G18710, GENE-AXX17_AT1G05090, GENE-AXX17_AT5G18720, GENE-AXX17_AT2G33000
7. hypoxanthine + NAD+ + H2O => xanthine + NADH + H+ (EC 1.17.1.4; RXN-7682)
   enzyme: hypoxanthine hydroxylase, encoded by GENE-AXX17_AT4G39880, GENE-AXX17_AT4G39870
8. xanthine + NAD+ + H2O <=> urate + NADH + H+ (EC 1.17.1.4; RXN0-901)
   enzyme: xanthine:NAD+ oxidoreductase, encoded by GENE-AXX17_AT4G39880, GENE-AXX17_AT4G02770, GENE-AXX17_AT4G39870, GENE-AXX17_AT4G42720
   follows step 4

Genes (11): GENE-AXX17_AT2G35140, GENE-AXX17_AT1G74260, GENE-AXX17_AT1G17130, GENE-AXX17_AT5G18710, GENE-AXX17_AT1G05090, GENE-AXX17_AT5G18720, GENE-AXX17_AT2G33000, GENE-AXX17_AT4G39880, GENE-AXX17_AT4G39870, GENE-AXX17_AT4G02770, GENE-AXX17_AT4G42720

Identifier: PWY-6596
Synonyms: purine nucleotide catabolism
Pathway class: Adenosine Nucleotide Degradation
Part of: purine nucleotides degradation I (plants)
Evidence in the reference record: computational

Summary (from the reference record of this pathway):
General Background The distinction between nucleoside degradation and salvage is not always straight forward. A general rule is that degradation pathways start with the nucleotide forms and convert them to simpler forms, eventually leading to complete mineralization, while salvage pathways start with either the nucleoside or the free base form, and convert those to the nucleotide forms. Nucleotide recycling is achieved by a combination of both types - a nucleotide is partially degraded via a degradation pathway, but the products are shuttled into a salvage pathway rather then towrds complete mineralization. About This Pathway In most plants, purine nucleotides are completely degraded to CO2 and ammonia via the ureides S-allantoin and allantoate. This degradation proceeds via the intermediates xanthine and urate. The initial step of AMP degradation is the conversion of AMP to IMP, which is converted to xanthine in two alternative routes, via xanthosine or hypoxanthine. The product of this pathway, urate, is converted to to S-allantoin as described in urate degradation to allantoin. The plant pathway is very similar to that found in mammals. However, mammals do not have the enzyme guanosine deaminase (EC 3.5.4.15) [PMID 14725335] (see purine nucleotides degradation II (aerobic)).
